Anaplerotic Reactions in Chitinophaga jiangningensis DSM 27406
Subsystem of EMBL GEMs Chitinophaga jiangningensis DSM 27406, a genome-scale metabolic model of Chitinophaga jiangningensis DSM 27406. It holds 5 reactions and 6 genes.
The model file names no subsystems; reactions are grouped by the subsystem or pathway that their identifiers have in BiGG, VMH, KEGG or MetaCyc, so a group may be only a fragment of its pathway.

1. Malic enzyme (NADP), EC 1.1.1.40
   L-Malate + NADP+ -> CO2 + NADPH + Pyruvate  (cytosol)
   Genes: WP_073084076.1

2. Inorganic diphosphatase, EC 3.6.1.1
   H2O + Diphosphate -> H+ + 2 Phosphate  (cytosol)
   Genes: WP_073077784.1 or WP_073079242.1 or WP_073087447.1

3. Inorganic triphosphatase, EC 3.6.1.25
   H2O + Inorganic triphosphate -> H+ + Phosphate + Diphosphate  (cytosol)
   Genes: WP_073077784.1 or WP_073087447.1

4. Phosphoenolpyruvate carboxylase, EC 4.1.1.31
   CO2 + H2O + Phosphoenolpyruvate -> H+ + Oxaloacetate + Phosphate  (cytosol)
   Genes: WP_073082919.1

5. Phosphoenolpyruvate carboxykinase, EC 4.1.1.49
   ATP + Oxaloacetate -> ADP + CO2 + Phosphoenolpyruvate  (cytosol)
   Genes: WP_073077560.1

Genes: WP_073084076.1, WP_073077784.1, WP_073079242.1, WP_073087447.1, WP_073082919.1, WP_073077560.1